Organism: Candidatus Saccharimonas aalborgensis, genome GCF_000392435.1 (Other_Bacteria); 10 of 27 orthologous groups of one pathway present.

- GspE, Type II secretion system/type IV pilus assembly ATPase GspE/PulE/PilB (COG2804): L336_RS00350 (WP_160142747.1, 540 aa), L336_RS01695 (WP_015641482.1, 593 aa), L336_RS03335 (WP_015641810.1, 587 aa)
- GspF, Type II secretion system/type IV pilus membrane platform protein GspF/PulF/PilC (COG1459): L336_RS01700 (WP_015641483.1, 409 aa), L336_RS03345 (WP_015641812.1, 401 aa)
- GspL, Type II secretion system/type IV pilus alignment protein GspL/PulL/PilM (COG4972): L336_RS01705 (WP_015641484.1, 352 aa), L336_RS03315 (WP_015641806.1, 350 aa)
- GspM, Type II secretion system/type IV pilus alignment protein GspM/PulM/PilN (COG3166): L336_RS01710 (WP_015641485.1, 189 aa)
- GspO, Type II secretion system/type IV prepilin peptidase GspO/PulO/PilD (COG1989): L336_RS03355 (WP_015641814.1, 290 aa)
- GspO, Type II secretion system/type IV prepilin peptidase GspO/PulO/PilD (COG2165): L336_RS01740 (WP_041191189.1, 135 aa), L336_RS03350 (WP_015641813.1, 168 aa), L336_RS05495 (WP_015641378.1, 274 aa)
- PulJ, Type II secretion system protein PulJ/XcpW (COG4795): L336_RS01540 (WP_015641456.1, 255 aa)
- PilE, Type IV pilus minor pilin/pseudopilin PilE (COG4968): L336_RS01530 (WP_160142755.1, 182 aa), L336_RS05410 (WP_015641192.1, 192 aa), L336_RS05540 (WP_015641458.1, 161 aa)
- PilT, Type IV pilus retraction ATPase PilT/PilU (COG2805): L336_RS03340 (WP_015641811.1, 356 aa)
- PilW, Type IV pilus minor pilin/pseudopilin PilW (COG4966): L336_RS03370 (WP_015641817.1, 236 aa)
Not found in this genome: EpsS (COG6003), FimT (COG4970), GspC (COG3031), GspD (COG1450), GspN (COG6001), GspS (COG6002), ComE (COG4796), PilO (COG3167), FimV (COG3170), PilA (COG4969), PilF (COG3063), PilJ (COG6004), PilV (COG4967), PilX (COG4726), PilY1 (COG3419), PilX2 (COG6006), PilY2 (COG6005)

Pathway or system: Type II secretion/Type IV pili.
